# Spock3
Organism: Mus musculus (translated from human by orthology)
Evidence: text mining, prediction, high-throughput screens or automatic expansion of pathway diagrams; not curated as such by hand
Identifier: Q8BKV0
Protein name: Testican-3

Text-mined or predicted regulation:
1. Transcription factors without a cited paper, each regulates transcription of Spock3: Ctcf, Egr1, Esr1, Foxa1, Hnf4a, Mitf, Prdm14, Stat1, Tal1, Tfap2c, Tp53 [PAZAR, DoRothEA confidence D]; Onecut1, Prdm1 [ReMap, DoRothEA confidence D]